Protein homeostasis > ubiquitin-proteasome system > 26S proteasome > 20S core particle > beta-type components > component beta type-3
Asparagus officinalis, MapMan bin assignment (PLAZA 5.0)

Identifier: 19.2.5.1.2.3
Parent bin: Protein homeostasis > ubiquitin-proteasome system > 26S proteasome > 20S core particle > beta-type components

Genes assigned to this bin (2):
- evm.TU.AsparagusV1_03.3085.V1.1
- evm.TU.AsparagusV1_08.784.V1.1
